MapMan bin: Protein modification > glycosylation > N-linked glycosylation > complex N-glycan maturation > beta-1,3-galactosyltransferase
Species: Setaria viridis
Database: MapMan bin assignment (PLAZA 5.0)
Identifier: 18.1.1.6.9
Parent bin: Protein modification > glycosylation > N-linked glycosylation > complex N-glycan maturation

Genes assigned to this bin (2):
- LOC117858754 (beta-1,3-galactosyltransferase GALT1)
- LOC117852669 (beta-1,3-galactosyltransferase GALT1)
